# Arginine and proline metabolism - Frateuria aurantia
KEGG pathway fau00330
Organism: Frateuria aurantia (Prokaryotes > Bacteria > other Gammaproteobacteria > Frateuria)
The steps and any description are KEGG's general ones. This genome's genes are matched to them by orthology.
Class: Metabolism > Amino acid metabolism

## Proline biosynthesis, glutamate => proline (module M00015, complete in this genome)
1) L-Glutamate => L-Glutamyl 5-phosphate. ATP + L-Glutamate <=> ADP + L-Glutamyl 5-phosphate (R00239, EC 2.7.2.11). Catalysed by glutamate 5-kinase: Fraau_2104.
2) L-Glutamyl 5-phosphate => L-Glutamate 5-semialdehyde. L-Glutamate 5-semialdehyde + Orthophosphate + NADP+ <=> L-Glutamyl 5-phosphate + NADPH + H+ (R03313, EC 1.2.1.41). Catalysed by glutamate-5-semialdehyde dehydrogenase: Fraau_2103.
3) L-Glutamate 5-semialdehyde <=> (S)-1-Pyrroline-5-carboxylate. L-Glutamate 5-semialdehyde <=> (S)-1-Pyrroline-5-carboxylate + H2O (R03314). Non-enzymatic.
4) (S)-1-Pyrroline-5-carboxylate <=> L-Proline. L-Proline + NADP+ <=> (S)-1-Pyrroline-5-carboxylate + NADPH + H+ (R01251, EC 1.5.1.2). Catalysed by pyrroline-5-carboxylate reductase: Fraau_2518.

## Proline degradation, proline => glutamate (module M00970, complete in this genome)
1) L-Proline => (S)-1-Pyrroline-5-carboxylate. L-Proline + Quinone <=> (S)-1-Pyrroline-5-carboxylate + Hydroquinone (R01253, EC 1.5.5.2). Catalysed by RHH-type transcriptional regulator, proline utilization regulon repressor / proline dehydrogenase / delta 1-pyrroline-5-carboxylate dehydrogenase: Fraau_2746.
2) (S)-1-Pyrroline-5-carboxylate <=> L-Glutamate 5-semialdehyde. L-Glutamate 5-semialdehyde <=> (S)-1-Pyrroline-5-carboxylate + H2O (R03314). Non-enzymatic.
3) L-Glutamate 5-semialdehyde => L-Glutamate. L-Glutamate 5-semialdehyde + NADP+ + H2O <=> L-Glutamate + NADPH + H+ (R13148, EC 1.2.1.88). Catalysed by RHH-type transcriptional regulator, proline utilization regulon repressor / proline dehydrogenase / delta 1-pyrroline-5-carboxylate dehydrogenase: Fraau_2746.

## Polyamine biosynthesis, arginine => agmatine => putrescine => spermidine (module M00133, partly present)
1) L-Arginine => Agmatine. L-Arginine <=> Agmatine + CO2 (R00566, EC 4.1.1.19). Catalysed by arginine decarboxylase: Fraau_3241.
2) Agmatine => Putrescine. Reaction R01157. No gene is listed for this step.
3) New starting compound: S-Adenosyl-L-methionine => S-Adenosylmethioninamine. S-Adenosyl-L-methionine + H+ <=> S-Adenosylmethioninamine + CO2 (R00178, EC 4.1.1.50). Catalysed by S-adenosylmethionine decarboxylase: Fraau_0283.
4) S-Adenosylmethioninamine + Putrescine => Spermidine. S-Adenosylmethioninamine + Putrescine <=> 5'-Methylthioadenosine + Spermidine (R01920, EC 2.5.1.16). Catalysed by spermidine synthase: Fraau_3240.

## Further reactions
* N4-Acetylaminobutanal => 4-Acetamidobutanoate. N4-Acetylaminobutanal + NAD+ + H2O <=> 4-Acetamidobutanoate + NADH + H+ (R05050, EC 1.2.1.3). Catalysed by aldehyde dehydrogenase (NAD+): Fraau_1946.
* (S)-1-Pyrroline-5-carboxylate <=> L-Proline. L-Proline + NAD+ <=> (S)-1-Pyrroline-5-carboxylate + NADH + H+ (R01248, EC 1.5.1.2). Catalysed by pyrroline-5-carboxylate reductase: Fraau_2518.
* L-Arginine => L-Ornithine. L-Arginine + H2O <=> L-Ornithine + Urea (R00551, EC 3.5.3.1). Catalysed by arginase: Fraau_2394.
* N-Carbamoylputrescine => Putrescine. N-Carbamoylputrescine + H2O <=> Putrescine + CO2 + Ammonia (R01152, EC 3.5.1.53). Catalysed by N-carbamoylputrescine amidase: Fraau_0889.
* 4-Aminobutyraldehyde => 4-Aminobutanoate. 4-Aminobutyraldehyde + NADP+ + H2O <=> 4-Aminobutanoate + NADPH + H+ (R01986, EC 1.2.1.3). Catalysed by aldehyde dehydrogenase (NAD+): Fraau_1946.
* 4-Aminobutyraldehyde => 4-Aminobutanoate. 4-Aminobutyraldehyde + NAD+ + H2O <=> 4-Aminobutanoate + NADH + H+ (R02549, EC 1.2.1.3). Catalysed by aldehyde dehydrogenase (NAD+): Fraau_1946.
* Creatinine => N-Methylhydantoin. Creatinine + H2O <=> N-Methylhydantoin + Ammonia (R02922, EC 3.5.4.21). Catalysed by cytosine/creatinine deaminase: Fraau_1682.
* L-Glutamate 5-semialdehyde => L-Glutamate. L-Glutamate 5-semialdehyde + NAD+ + H2O <=> L-Glutamate + NADH + H+ (R00245, EC 1.2.1.88). Catalysed by RHH-type transcriptional regulator, proline utilization regulon repressor / proline dehydrogenase / delta 1-pyrroline-5-carboxylate dehydrogenase: Fraau_2746.
* (S)-1-Pyrroline-5-carboxylate => L-Glutamate. (S)-1-Pyrroline-5-carboxylate + NAD+ + 2 H2O <=> L-Glutamate + NADH + H+ (R00707, EC 1.2.1.88). Catalysed by RHH-type transcriptional regulator, proline utilization regulon repressor / proline dehydrogenase / delta 1-pyrroline-5-carboxylate dehydrogenase: Fraau_2746.
* L-1-Pyrroline-3-hydroxy-5-carboxylate => Hydroxyproline. Hydroxyproline + NAD+ <=> L-1-Pyrroline-3-hydroxy-5-carboxylate + NADH + H+ (R03291, EC 1.5.1.2). Catalysed by pyrroline-5-carboxylate reductase: Fraau_2518.
* L-1-Pyrroline-3-hydroxy-5-carboxylate => Hydroxyproline. Hydroxyproline + NADP+ <=> L-1-Pyrroline-3-hydroxy-5-carboxylate + NADPH + H+ (R03293, EC 1.5.1.2). Catalysed by pyrroline-5-carboxylate reductase: Fraau_2518.
* L-4-Hydroxyglutamate semialdehyde => L-erythro-4-Hydroxyglutamate. L-erythro-4-Hydroxyglutamate + NADH + H+ <=> L-4-Hydroxyglutamate semialdehyde + NAD+ + H2O (R05051, EC 1.2.1.88). Catalysed by RHH-type transcriptional regulator, proline utilization regulon repressor / proline dehydrogenase / delta 1-pyrroline-5-carboxylate dehydrogenase: Fraau_2746.
* L-erythro-4-Hydroxyglutamate => (4R)-4-Hydroxy-2-oxoglutarate. L-erythro-4-Hydroxyglutamate + 2-Oxoglutarate <=> (4R)-4-Hydroxy-2-oxoglutarate + L-Glutamate (R05052, EC 2.6.1.1). Catalysed by aspartate aminotransferase: Fraau_2636.
* L-1-Pyrroline-3-hydroxy-5-carboxylate => L-erythro-4-Hydroxyglutamate. L-1-Pyrroline-3-hydroxy-5-carboxylate + NAD+ + 2 H2O <=> L-erythro-4-Hydroxyglutamate + NADH + H+ (R04444, EC 1.2.1.88). Catalysed by RHH-type transcriptional regulator, proline utilization regulon repressor / proline dehydrogenase / delta 1-pyrroline-5-carboxylate dehydrogenase: Fraau_2746.
* L-1-Pyrroline-3-hydroxy-5-carboxylate => L-erythro-4-Hydroxyglutamate. L-1-Pyrroline-3-hydroxy-5-carboxylate + NADP+ + 2 H2O <=> L-erythro-4-Hydroxyglutamate + NADPH + H+ (R04445, EC 1.2.1.88). Catalysed by RHH-type transcriptional regulator, proline utilization regulon repressor / proline dehydrogenase / delta 1-pyrroline-5-carboxylate dehydrogenase: Fraau_2746.
* Peptide => L-Proline. Peptide + H2O <=> L-Proline + Peptide (R00135, EC 3.4.11.5). Catalysed by proline iminopeptidase: Fraau_1377, Fraau_2373.

## Modules complete in this genome
* Proline biosynthesis, glutamate => proline (M00015)
* Proline degradation, proline => glutamate (M00970)
